A KEGG organism pathway
Organism: Escherichia sp. E4742 (Prokaryotes > Bacteria > Enterobacteria > Escherichia)
Derived from the reference map by orthology, which does not show that the pathway is active here.

[Reactions]
L-Methionine => S-Adenosyl-L-methionine. Orthophosphate + Diphosphate + S-Adenosyl-L-methionine <=> ATP + L-Methionine + H2O (R00177, EC 2.5.1.6). Catalysed by S-adenosylmethionine synthetase: metK (FEM44_04610).
cis-beta-D-Glucosyl-2-hydroxycinnamate => cis-2-Hydroxycinnamate. cis-beta-D-Glucosyl-2-hydroxycinnamate + H2O <=> cis-2-Hydroxycinnamate + D-Glucose (R04998, EC 3.2.1.21). Catalysed by beta-glucosidase: bglX (FEM44_00885).
3-Dehydroshikimate => 3,5-Dehydroshikimate. 3-Dehydroshikimate + NADP+ <=> 3,5-Dehydroshikimate + NADPH + H+ (R12885, EC 1.1.1.25). Catalysed by shikimate dehydrogenase: aroE (FEM44_07445).

This pathway is Biosynthesis of various plant secondary metabolites - Escherichia sp. E4742.
KEGG pathway esz00999
Class: Metabolism > Biosynthesis of other secondary metabolites
